Amino Acid Metabolism in Rufibacter ruber CCM 8646
Subsystem of EMBL GEMs Rufibacter ruber CCM 8646, a genome-scale metabolic model of Rufibacter ruber CCM 8646. It holds 5 reactions and 3 genes.
The model file names no subsystems; reactions are grouped by the subsystem or pathway that their identifiers have in BiGG, VMH, KEGG or MetaCyc, so a group may be only a fragment of its pathway.

- L-Alanine + H2O + Nicotinamide adenine dinucleotide -> H+ + Nicotinamide adenine dinucleotide - reduced + Ammonium + Pyruvate in the cytosol. L-alanine dehydrogenase (EC 1.4.1.1), encoded by WP_066831917.1.
- ATP + Coenzyme A + Indole 3 acetate -> AMP + Diphosphate + S-2-(indol-3-yl)acetyl-CoA in the cytosol. Phenylacetate-CoA ligase (indoleacetate), no gene assigned.
- L-Glutamate 5-semialdehyde + H2O + Nicotinamide adenine dinucleotide -> L-Glutamate + 2 H+ + Nicotinamide adenine dinucleotide - reduced in the cytosol. PUTA3 (EC 1.2.1.88), encoded by WP_066834859.1.
- N2-Acetyl-L-ornithine + L-Glutamate <-> N-Acetyl-L-glutamate + Ornithine in the cytosol. Ornithine transacetylase (EC 2.3.1.35), encoded by WP_066834740.1.
- L-Homoserine + O-Phospho-L-serine -> O-Phospho-L-homoserine + L-Serine in the cytosol. Phosphoserine:homoserine phosphotransferase, no gene assigned.